EMBL GEMs Gordonia bronchialis DSM 43247: Glycerophospholipid metabolism
Organism: Gordonia bronchialis DSM 43247
59 reactions and 21 genes.
The model file names no subsystems; reactions are grouped by the subsystem or pathway that their identifiers have in BiGG, VMH, KEGG or MetaCyc, so a group may be only a fragment of its pathway.

reaction | equation | compartment | EC | gene rule | PMID
2AGPEAT120: 2-acyl-glycerophospho-ethanolamine acyltransferase (n-C12:0) | 2-Acyl-sn-glycero-3-phosphoethanolamine (n-C12:0) + ATP + Dodecanoate (n-C12:0) → AMP + Phosphatidylethanolamine (didodecanoyl, n-C12:0) + Diphosphate | cytosol | - | - | -
2AGPEAT140: 2-acyl-glycerophospho-ethanolamine acyltransferase (n-C14:0) | 2-Acyl-sn-glycero-3-phosphoethanolamine (n-C14:0) + ATP + Tetradecanoate (n-C14:0) → AMP + Phosphatidylethanolamine (ditetradecanoyl, n-C14:0) + Diphosphate | cytosol | - | - | -
2AGPEAT141: 2-acyl-glycerophospho-ethanolamine acyltransferase (n-C14:1) | 2-Acyl-sn-glycero-3-phosphoethanolamine (n-C14:1) + ATP + Tetradecenoate (n-C14:1) → AMP + Phosphatidylethanolamine (ditetradec-7-enoyl, n-C14:1) + Diphosphate | cytosol | - | - | -
2AGPEAT161: 2-acyl-glycerophospho-ethanolamine acyltransferase (n-C16:1) | 2-Acyl-sn-glycero-3-phosphoethanolamine (n-C16:1) + ATP + Hexadecenoate (n-C16:1) → AMP + Phosphatidylethanolamine (dihexadec-9enoyl, n-C16:1) + Diphosphate | cytosol | - | - | -
2AGPEAT181: 2-acyl-glycerophospho-ethanolamine acyltransferase (n-C18:1) | 2-Acyl-sn-glycero-3-phosphoethanolamine (n-C18:1) + ATP + Octadecenoate (n-C18:1) → AMP + Phosphatidylethanolamine (dioctadec-11-enoyl, n-C18:1) + Diphosphate | cytosol | - | - | -
ALR4x: Aldose reductase (acetol) | Acetol + H+ + Nicotinamide adenine dinucleotide - reduced → (R)-Propane-1,2-diol + Nicotinamide adenine dinucleotide | cytosol | - | - | -
DAGK160: Diacylglycerol kinase (n-C16:0) | 1,2-Diacyl-sn-glycerol (dihexadecanoyl, n-C16:0) + ATP → ADP + H+ + 1,2-dihexadecanoyl-sn-glycerol 3-phosphate | cytosol | 2.7.1.107 | WP_012832892.1 | -
DASYN160: CDP-diacylglycerol synthetase (n-C16:0) | CTP + H+ + 1,2-dihexadecanoyl-sn-glycerol 3-phosphate → CDP-1,2-dihexadecanoylglycerol + Diphosphate | cytosol | 2.7.7.41 | WP_012833918.1 or WP_012833960.1 | -
CDAPPA160: CDP-Diacylglycerol pyrophostatase (n-C16:0) | CDP-1,2-dihexadecanoylglycerol + H2O → CMP + 2 H+ + 1,2-dihexadecanoyl-sn-glycerol 3-phosphate | cytosol | 3.6.1.26 | WP_083775630.1 | -
CDPPT160 | CDP-1,2-dihexadecanoylglycerol + Myo-Inositol → CMP + H+ + Phosphatidyl 1D myo inositol | cytosol | - | WP_012834089.1 | -
PGSA160: Phosphatidylglycerol synthase (n-C16:0) | CDP-1,2-dihexadecanoylglycerol + Glycerol 3-phosphate → CMP + H+ + Phosphatidylglycerophosphate (dihexadecanoyl, n-C16:0) | cytosol | 2.7.8.5 | WP_012834000.1 | -
PGPP160: Phosphatidylglycerol phosphate phosphatase (n-C16:0) | H2O + Phosphatidylglycerophosphate (dihexadecanoyl, n-C16:0) → Phosphatidylglycerol (dihexadecanoyl, n-C16:0) + Phosphate | cytosol | 3.1.3.27 | - | -
PSSA160: Phosphatidylserine syntase (n-C16:0) | CDP-1,2-dihexadecanoylglycerol + L-Serine → CMP + H+ + Phosphatidylserine (dihexadecanoyl, n-C16:0) | cytosol | 2.7.8.8 | WP_052298213.1 | -
PSD160: Phosphatidylserine decarboxylase (n-C16:0) | H+ + Phosphatidylserine (dihexadecanoyl, n-C16:0) → CO2 + Phosphatidylethanolamine (dihexadecanoyl, n-C16:0) | cytosol | 4.1.1.65 | WP_085950357.1 | -
GPDDA4: Glycerophosphodiester phosphodiesterase (Glycerophosphoglycerol) | Glycerophosphoglycerol + H2O → Glycerol + Glycerol 3-phosphate + H+ | cytosol | 3.1.4.46 | WP_012832310.1 or WP_012832831.1 | -
G3PAT160: Glycerol-3-phosphate acyltransferase (C16:0) | Glycerol 3-phosphate + Palmitoyl-ACP (n-C16:0ACP) → 1-hexadecanoyl-sn-glycerol 3-phosphate + Acyl carrier protein | cytosol | 2.3.1.15 | WP_041920055.1 | -
AGPAT160: 1-hexadecanoyl-sn-glycerol 3-phosphate O-acyltransferase (n-C16:0) | 1-hexadecanoyl-sn-glycerol 3-phosphate + Palmitoyl-ACP (n-C16:0ACP) → Acyl carrier protein + 1,2-dihexadecanoyl-sn-glycerol 3-phosphate | cytosol | 2.3.1.51 | WP_012834763.1 or WP_012834978.1 or WP_012836261.1 | -
G3PAT180: Glycerol-3-phosphate acyltransferase (C18:0) | Glycerol 3-phosphate + Octadecanoyl-ACP (n-C18:0ACP) → 1-octadecanoyl-sn-glycerol 3-phosphate + Acyl carrier protein | cytosol | 2.3.1.15 | - | -
AGPAT180: 1-octadecanoyl-sn-glycerol 3-phosphate O-acyltransferase (n-C18:0) | 1-octadecanoyl-sn-glycerol 3-phosphate + Octadecanoyl-ACP (n-C18:0ACP) → Acyl carrier protein + 1,2-dioctadecanoyl-sn-glycerol 3-phosphate | cytosol | 2.3.1.51 | WP_012834978.1 | -
DASYN180: CDP-diacylglycerol synthetase (n-C18:0) | CTP + H+ + 1,2-dioctadecanoyl-sn-glycerol 3-phosphate → CDP-1,2-dioctadecanoylglycerol + Diphosphate | cytosol | 2.7.7.41 | WP_012833960.1 | -
CDAPPA180: CDP-Diacylglycerol pyrophostatase (n-C18:0) | CDP-1,2-dioctadecanoylglycerol + H2O → CMP + 2 H+ + 1,2-dioctadecanoyl-sn-glycerol 3-phosphate | cytosol | 3.6.1.26 | WP_083775630.1 | -
PSSA180: Phosphatidylserine syntase (n-C18:0) | CDP-1,2-dioctadecanoylglycerol + L-Serine → CMP + H+ + Phosphatidylserine (dioctadecanoyl, n-C18:0) | cytosol | 2.7.8.8 | WP_052298213.1 | -
PSD180: Phosphatidylserine decarboxylase (n-C18:0) | H+ + Phosphatidylserine (dioctadecanoyl, n-C18:0) → CO2 + Phosphatidylethanolamine (dioctadecanoyl, n-C18:0) | cytosol | 4.1.1.65 | WP_085950357.1 | -
G3PAT181: Glycerol-3-phosphate acyltransferase (C18:1) | Glycerol 3-phosphate + Cis-octadec-11-enoyl-[acyl-carrier protein] (n-C18:1) → 1-octadec-11-enoyl-sn-glycerol 3-phosphate + Acyl carrier protein | cytosol | 2.3.1.15 | - | -
AGPAT181: 1-octadec-7-enoyl-sn-glycerol 3-phosphate O-acyltransferase (n-C18:1) | 1-octadec-11-enoyl-sn-glycerol 3-phosphate + Cis-octadec-11-enoyl-[acyl-carrier protein] (n-C18:1) → Acyl carrier protein + 1,2-dioctadec-11-enoyl-sn-glycerol 3-phosphate | cytosol | 2.3.1.51 | WP_012834978.1 | -
DASYN181: CDP-diacylglycerol synthetase (n-C18:1) | CTP + H+ + 1,2-dioctadec-11-enoyl-sn-glycerol 3-phosphate → CDP-1,2-dioctadec-11-enoylglycerol + Diphosphate | cytosol | 2.7.7.41 | WP_012833960.1 | -
CDAPPA181: CDP-Diacylglycerol pyrophostatase (n-C18:1) | CDP-1,2-dioctadec-11-enoylglycerol + H2O → CMP + 2 H+ + 1,2-dioctadec-11-enoyl-sn-glycerol 3-phosphate | cytosol | 3.6.1.26 | WP_083775630.1 | -
G3PD1: Glycerol-3-phosphate dehydrogenase (NAD) | Glycerol 3-phosphate + Nicotinamide adenine dinucleotide ⇌ Dihydroxyacetone phosphate + H+ + Nicotinamide adenine dinucleotide - reduced | cytosol | 1.1.1.94 | WP_012834292.1 or WP_012836421.1 or WP_041919817.1 or WP_041919940.1 | -
LPLIPAL2E160: Lysophospholipase L2 (2-acylglycerophosphoethanolamine, n-C16:0) | 2-Acyl-sn-glycero-3-phosphoethanolamine (n-C16:0) + H2O → Sn-Glycero-3-phosphoethanolamine + H+ + Hexadecanoate (n-C16:0) | cytosol | 3.1.1.5 | WP_012833438.1 | -
GPDDA2: Glycerophosphodiester phosphodiesterase (Glycerophosphoethanolamine) | Sn-Glycero-3-phosphoethanolamine + H2O → Ethanolamine + Glycerol 3-phosphate + H+ | cytosol | 3.1.4.46 | WP_012832109.1 or WP_012832310.1 or WP_012832831.1 | -
LPLIPAL2E180: Lysophospholipase L2 (2-acylglycerophosphoethanolamine, n-C18:0) | 2-Acyl-sn-glycero-3-phosphoethanolamine (n-C18:0) + H2O → Sn-Glycero-3-phosphoethanolamine + H+ + Octadecanoate (n-C18:0) | cytosol | 3.1.1.5 | WP_012833438.1 | -
2AGPGAT180: 2-acyl-glycerophospho-glycerol acyltransferase (n-C18:0) | 2-Acyl-sn-glycero-3-phosphoglycerol (n-C18:0) + ATP + Octadecanoate (n-C18:0) → AMP + Phosphatidylglycerol (dioctadecanoyl, n-C18:0) + Diphosphate | cytosol | - | - | -
PGPP160pp: Phosphatidylglycerol phosphate phosphatase (periplasm, n-C16:0) | H2O + Phosphatidylglycerophosphate (dihexadecanoyl, n-C16:0) → Phosphatidylglycerol (dihexadecanoyl, n-C16:0) + Phosphate | periplasm | 3.1.3.27 | - | -
CLPNS160pp: Cardiolipin synthase (periplasmic, n-C16:0) | 2 Phosphatidylglycerol (dihexadecanoyl, n-C16:0) ⇌ Cardiolipin (tetrahexadecanoyl, n-C16:0) + Glycerol | periplasm | - | WP_052298265.1 | -
CLPNH160pp: Cardiolipin hydrolase (periplasm, n-C16:0) | Cardiolipin (tetrahexadecanoyl, n-C16:0) + H2O → H+ + 1,2-dihexadecanoyl-sn-glycerol 3-phosphate + Phosphatidylglycerol (dihexadecanoyl, n-C16:0) | periplasm | - | - | -
PLIPA2A160pp: Phospholipase A2 (phosphatidate, n-C16:0) (periplasm) | H2O + 1,2-dihexadecanoyl-sn-glycerol 3-phosphate → 1-hexadecanoyl-sn-glycerol 3-phosphate + H+ + Hexadecanoate (n-C16:0) | periplasm | 3.1.1.4 | - | -
LPLIPAL1A160pp: Lysophospholipase L1 (2-acylglycerophosphotidate, n-C16:0) (periplasm) | 1-hexadecanoyl-sn-glycerol 3-phosphate + H2O → Glycerol 3-phosphate + H+ + Hexadecanoate (n-C16:0) | periplasm | 3.1.1.5 | - | -
PLIPA2G160pp: Phospholipase A2 (phosphatidylglycerol, n-C16:0) (periplasm) | H2O + Phosphatidylglycerol (dihexadecanoyl, n-C16:0) → 1-Acyl-sn-glycero-3-phosphoglycerol (n-C16:0) + H+ + Hexadecanoate (n-C16:0) | periplasm | - | - | -
LPLIPAL1G160pp: Lysophospholipase L1 (2-acylglycerophosphoglycerol, n-C16:0) (periplasm) | 1-Acyl-sn-glycero-3-phosphoglycerol (n-C16:0) + H2O → Glycerophosphoglycerol + H+ + Hexadecanoate (n-C16:0) | periplasm | - | - | -
PLIPA1E120pp: Phospholipase A1 (phosphatidylethanolamine, n-C12:0) (periplasm) | H2O + Phosphatidylethanolamine (didodecanoyl, n-C12:0) → 2-Acyl-sn-glycero-3-phosphoethanolamine (n-C12:0) + Dodecanoate (n-C12:0) + H+ | periplasm | - | - | -
PLIPA1E140pp: Phospholipase A1 (phosphatidylethanolamine, n-C14:0) (periplasm) | H2O + Phosphatidylethanolamine (ditetradecanoyl, n-C14:0) → 2-Acyl-sn-glycero-3-phosphoethanolamine (n-C14:0) + H+ + Tetradecanoate (n-C14:0) | periplasm | - | - | -
PLIPA1E141pp: Phospholipase A1 (phosphatidylethanolamine, n-C14:1) (periplasm) | H2O + Phosphatidylethanolamine (ditetradec-7-enoyl, n-C14:1) → 2-Acyl-sn-glycero-3-phosphoethanolamine (n-C14:1) + H+ + Tetradecenoate (n-C14:1) | periplasm | - | - | -
PLIPA1E160pp: Phospholipase A1 (phosphatidylethanolamine, n-C16:0) (periplasm) | H2O + Phosphatidylethanolamine (dihexadecanoyl, n-C16:0) → 2-Acyl-sn-glycero-3-phosphoethanolamine (n-C16:0) + H+ + Hexadecanoate (n-C16:0) | periplasm | 3.1.1.32 | - | -
PLIPA1E161pp: Phospholipase A1 (phosphatidylethanolamine, n-C16:1) (periplasm) | H2O + Phosphatidylethanolamine (dihexadec-9enoyl, n-C16:1) → 2-Acyl-sn-glycero-3-phosphoethanolamine (n-C16:1) + H+ + Hexadecenoate (n-C16:1) | periplasm | - | - | -
PLIPA1E180pp: Phospholipase A1 (phosphatidylethanolamine, n-C18:0) (periplasm) | H2O + Phosphatidylethanolamine (dioctadecanoyl, n-C18:0) → 2-Acyl-sn-glycero-3-phosphoethanolamine (n-C18:0) + H+ + Octadecanoate (n-C18:0) | periplasm | 3.1.1.32 | - | -
PLIPA1E181pp: Phospholipase A1 (phosphatidylethanolamine, n-C18:1) (periplasm) | H2O + Phosphatidylethanolamine (dioctadec-11-enoyl, n-C18:1) → 2-Acyl-sn-glycero-3-phosphoethanolamine (n-C18:1) + H+ + Octadecenoate (n-C18:1) | periplasm | - | - | -
PLIPA1G180pp: Phospholipase A1 (phosphatidylglycerol, n-C18:0) (periplasm) | H2O + Phosphatidylglycerol (dioctadecanoyl, n-C18:0) → 2-Acyl-sn-glycero-3-phosphoglycerol (n-C18:0) + H+ + Octadecanoate (n-C18:0) | periplasm | - | - | -
PLIPA2A181pp: Phospholipase A2 (phosphatidate, n-C18:1) (periplasm) | H2O + 1,2-dioctadec-11-enoyl-sn-glycerol 3-phosphate → 1-octadec-11-enoyl-sn-glycerol 3-phosphate + H+ + Octadecenoate (n-C18:1) | periplasm | - | - | -
LPLIPAL1A181pp: Lysophospholipase L1 (2-acylglycerophosphotidate, n-C18:1) (periplasm) | 1-octadec-11-enoyl-sn-glycerol 3-phosphate + H2O → Glycerol 3-phosphate + H+ + Octadecenoate (n-C18:1) | periplasm | - | - | -
CDAPPA120: CDP-Diacylglycerol pyrophostatase (n-C12:0) | CDP-1,2-didodecanoylglycerol + H2O → CMP + 2 H+ + 1,2-didodecanoyl-sn-glycerol 3-phosphate | cytosol | 3.6.1.26 | WP_083775630.1 | -
DASYN120: CDP-diacylglycerol synthetase (n-C12:0) | CTP + H+ + 1,2-didodecanoyl-sn-glycerol 3-phosphate → CDP-1,2-didodecanoylglycerol + Diphosphate | cytosol | 2.7.7.41 | WP_012833960.1 | -
CDAPPA140: CDP-Diacylglycerol pyrophostatase (n-C14:0) | CDP-1,2-ditetradecanoylglycerol + H2O → CMP + 2 H+ + 1,2-ditetradecanoyl-sn-glycerol 3-phosphate | cytosol | 3.6.1.26 | WP_083775630.1 | -
DASYN140: CDP-diacylglycerol synthetase (n-C14:0) | CTP + H+ + 1,2-ditetradecanoyl-sn-glycerol 3-phosphate → CDP-1,2-ditetradecanoylglycerol + Diphosphate | cytosol | 2.7.7.41 | WP_012833960.1 | -
CDAPPA160190: CDP-Diacylglycerol pyrophostatase (C16:0, C19:0) | H2O + Cdp diacylglycerol (C16:0, C19:0) → CMP + 2 H+ + 1,2-sn-glycerol 3-phosphate | cytosol | - | WP_083775630.1 | -
DASYN160190: CDP-diacylglycerol synthetase (C16:0, C19:0) | CTP + H+ + 1,2-sn-glycerol 3-phosphate → Diphosphate + Cdp diacylglycerol (C16:0, C19:0) | cytosol | - | WP_012833918.1 | -
CDAPPA161: CDP-Diacylglycerol pyrophostatase (n-C16:1) | CDP-1,2-dihexadec-9-enoylglycerol + H2O → CMP + 2 H+ + 1,2-dihexadec-9-enoyl-sn-glycerol 3-phosphate | cytosol | 3.6.1.26 | WP_083775630.1 | -
DASYN161: CDP-diacylglycerol synthetase (n-C16:1) | CTP + H+ + 1,2-dihexadec-9-enoyl-sn-glycerol 3-phosphate → CDP-1,2-dihexadec-9-enoylglycerol + Diphosphate | cytosol | 2.7.7.41 | WP_012833960.1 | -
CDAPPA190 | H2O + Cdp diacylglycerol (C19:0, C19:0) → CMP + 2 H+ + 1,2-sn-glycerol 3-phosphate | cytosol | - | WP_083775630.1 | -
DASYN190190 | CTP + H+ + 1,2-sn-glycerol 3-phosphate → Diphosphate + Cdp diacylglycerol (C19:0, C19:0) | cytosol | - | WP_012833918.1 | -